# Ubiquitin mediated proteolysis - Salvelinus namaycush (lake trout)
KEGG pathway snh04120
Organism: Salvelinus namaycush (lake trout) (Eukaryotes > Animals > Fishes > other Teleostei)
Projected from a reference pathway through KEGG orthologs, so not all of it need apply to this organism.
Class: Genetic Information Processing > Folding, sorting and degradation

[Genes]
- 120020173: ubiquitin-conjugating enzyme E2 R1 [K02207; EC 2.3.2.23]
- 120052025: ubiquitin-conjugating enzyme E2 R2-like [K02207; EC 2.3.2.23]
- 120052455: ubiquitin-conjugating enzyme E2 R2-like [K02207; EC 2.3.2.23]
- 120054472: ubiquitin-conjugating enzyme E2 R2-like [K02207; EC 2.3.2.23]
- 120056029: ubiquitin-conjugating enzyme E2 R1-like isoform X1 [K02207; EC 2.3.2.23]
- 120063089: ubiquitin-conjugating enzyme E2 R2 isoform X1 [K02207; EC 2.3.2.23]
- 120063894: ubiquitin-conjugating enzyme E2 R2-like isoform X1 [K02207; EC 2.3.2.23]
- 120065381: ubiquitin-conjugating enzyme E2 R2-like [K02207; EC 2.3.2.23]
- 120030306: ubiquitin [K02927]
- 120054679: ubiquitin-60S ribosomal protein L40-like isoform X1 [K02927]
- 120017705: ubiquitin-40S ribosomal protein S27a [K02977]
- 120031983: S-phase kinase-associated protein 1 [K03094]
- 120056939: S-phase kinase-associated protein 1 isoform X1 [K03094]
- uba7 (120058793): ubiquitin-like modifier-activating enzyme 1 isoform X1 [K03178; EC 6.2.1.45]
- uba1 (120059012): ubiquitin-like modifier-activating enzyme 1 [K03178; EC 6.2.1.45]
- 120020331: cullin-1 [K03347]
- 120027736: cullin-1-like isoform X1 [K03347]
- 120055897: cullin-1-like [K03347]
- 120046609: anaphase-promoting complex subunit 1-like [K03348]
- 120021236: anaphase-promoting complex subunit 2-like [K03349]
- anapc2 (120025919): anaphase-promoting complex subunit 2 [K03349]
- 120034070: cell division cycle protein 27 homolog isoform X1 [K03350]
- cdc27 (120034644): cell division cycle protein 27 homolog isoform X1 [K03350]
- 120054914: anaphase-promoting complex subunit 4-like isoform X1 [K03351]
- anapc5 (120063179): anaphase-promoting complex subunit 5 [K03352]
- 120058181: cell division cycle protein 16 homolog isoform X1 [K03353]
- 120064481: cell division cycle protein 16 homolog isoform X1 [K03353]
- 120061978: anaphase-promoting complex subunit 7-like [K03354]
- 120063154: anaphase-promoting complex subunit 7 [K03354]
- 120021490: cell division cycle protein 23 homolog isoform X1 [K03355]
- 120057306: cell division cycle protein 23 homolog [K03355]
- anapc10 (120030389): anaphase-promoting complex subunit 10 [K03357]
- 120027417: anaphase-promoting complex subunit 11-like [K03358]
- 120032610: anaphase-promoting complex subunit 11 [K03358]
- 120020964: anaphase-promoting complex subunit CDC26 [K03359]
- 120026491: anaphase-promoting complex subunit CDC26-like [K03359]
- 120045059: F-box/WD repeat-containing protein 11-like [K03362]
- 120048172: F-box/WD repeat-containing protein 11-like [K03362]
- 120057210: F-box/WD repeat-containing protein 11-like isoform X1 [K03362]
- 120062303: F-box/WD repeat-containing protein 11 isoform X1 [K03362]
- 120019982: cell division cycle protein 20 homolog [K03363]
- 120034372: RING-box protein 1 [K03868; EC 2.3.2.32]
- 120037660: RING-box protein 1 [K03868; EC 2.3.2.32]
- 120018436: cullin-3 [K03869]
- 120020115: cullin-3-like [K03869]
- 120028634: cullin-3 [K03869]
- 120056174: cullin-3-like [K03869]
- vhl (120025287): von Hippel-Lindau disease tumor supressor [K03871]
- vhll (120050156): von Hippel-Lindau disease tumor supressor [K03871]
- 120027815: elongin-C-like [K03872]
- 120039068: elongin-C [K03872]
- 120033895: elongin-B-like isoform X1 [K03873]
- elob (120040423): elongin-B [K03873]
- 120045553: elongin-B-like [K03873]
- skp2 (120025561): S-phase kinase-associated protein 2 [K03875]
- 120044230: S-phase kinase-associated protein 2-like [K03875]
- 120020909: mitogen-activated protein kinase kinase kinase 1-like [K04416; EC 2.7.11.25]
- map3k1 (120026372): mitogen-activated protein kinase kinase kinase 1 isoform X1 [K04416; EC 2.7.11.25]
- 120053887: E3 ubiquitin-protein ligase Siah1-like [K04506; EC 2.3.2.27]
- 120066227: E3 ubiquitin-protein ligase Siah1 isoform X1 [K04506; EC 2.3.2.27]
- ube2l3b (120022301): ubiquitin-conjugating enzyme E2 L3b [K04552; EC 2.3.2.23]
- 120026087: ubiquitin-conjugating enzyme E2 L3 isoform X1 [K04552; EC 2.3.2.23]
- 120044219: ubiquitin-conjugating enzyme E2 L3-like [K04552; EC 2.3.2.23]
- 120063434: ubiquitin-conjugating enzyme E2 L3-like [K04552; EC 2.3.2.23]
- 120038272: ubiquitin-conjugating enzyme E2 J2 [K04554; EC 2.3.2.23]
- 120040390: ubiquitin-conjugating enzyme E2 J2-like [K04554; EC 2.3.2.23]
- 120042641: ubiquitin-conjugating enzyme E2 J2 [K04554; EC 2.3.2.23]
- 120065503: ubiquitin-conjugating enzyme E2 J2-like [K04554; EC 2.3.2.23]
- prkn (120017907): E3 ubiquitin-protein ligase parkin [K04556; EC 2.3.2.31]
- 120038714: ubiquitin-conjugating enzyme E2 K-like [K04649; EC 2.3.2.23]
- 120048167: ubiquitin-conjugating enzyme E2 K-like [K04649; EC 2.3.2.23]
- 120062032: ubiquitin-conjugating enzyme E2 K isoform X1 [K04649; EC 2.3.2.23]
- 120032501: E3 ubiquitin-protein ligase SMURF2-like isoform X1 [K04678; EC 2.3.2.26]
- 120034150: E3 ubiquitin-protein ligase SMURF2 isoform X1 [K04678; EC 2.3.2.26]
- 120039033: E3 ubiquitin-protein ligase SMURF2-like [K04678; EC 2.3.2.26]
- 120065829: E3 ubiquitin-protein ligase SMURF2-like isoform X1 [K04678; EC 2.3.2.26]
- 120039393: suppressor of cytokine signaling 1 [K04694]
- 120041464: suppressor of cytokine signaling 3-like [K04696]
- 120051639: E3 SUMO-protein ligase PIAS1-like [K04706; EC 2.3.2.-]
- 120053445: E3 SUMO-protein ligase PIAS1-like [K04706; EC 2.3.2.-]
- pias1b (120066448): E3 SUMO-protein ligase PIAS1 isoform X1 [K04706; EC 2.3.2.-]
- 120018426: E3 ubiquitin-protein ligase CBL-like [K04707; EC 2.3.2.27]
- 120028686: E3 ubiquitin-protein ligase CBL-like [K04707; EC 2.3.2.27]
- 120030821: E3 ubiquitin-protein ligase CBL-like [K04707; EC 2.3.2.27]
- 120057009: E3 ubiquitin-protein ligase CBL-like [K04707; EC 2.3.2.27]
- 120035023: E3 ubiquitin-protein ligase XIAP-like isoform X1 [K04725; EC 2.3.2.27]
- 120062411: E3 ubiquitin-protein ligase XIAP-like isoform X1 [K04725; EC 2.3.2.27]
- wwp2 (120053843): NEDD4-like E3 ubiquitin-protein ligase WWP2 [K05630; EC 2.3.2.26]
- 120066199: NEDD4-like E3 ubiquitin-protein ligase WWP2 [K05630; EC 2.3.2.26]
- 120059184: E3 ubiquitin-protein ligase Itchy-like isoform X1 [K05632; EC 2.3.2.26]
- 120061202: E3 ubiquitin-protein ligase Itchy-like isoform X1 [K05632; EC 2.3.2.26]
- 120064371: E3 ubiquitin-protein ligase Itchy-like [K05632; EC 2.3.2.26]
- 120065451: E3 ubiquitin-protein ligase Itchy-like isoform X1 [K05632; EC 2.3.2.26]
- 120028139: NEDD4-like E3 ubiquitin-protein ligase WWP1 isoform X1 [K05633; EC 2.3.2.26]
- mdm2 (120050142): E3 ubiquitin-protein ligase Mdm2 [K06643; EC 2.3.2.27]
- 120026541: ubiquitin-conjugating enzyme E2 C-like [K06688; EC 2.3.2.23]
- ube2c (120065460): ubiquitin-conjugating enzyme E2 C [K06688; EC 2.3.2.23]
- 120017683: ubiquitin-conjugating enzyme E2 D4-like [K06689; EC 2.3.2.23]
- ube2d4 (120020873): ubiquitin-conjugating enzyme E2 D4 isoform X1 [K06689; EC 2.3.2.23]
- 120021492: ubiquitin-conjugating enzyme E2 D2 isoform X1 [K06689; EC 2.3.2.23]
- 120038401: ubiquitin-conjugating enzyme E2 D2-like isoform X1 [K06689; EC 2.3.2.23]
- 120042705: ubiquitin-conjugating enzyme E2 D4-like [K06689; EC 2.3.2.23]
- 120042709: ubiquitin-conjugating enzyme E2 D4-like [K06689; EC 2.3.2.23]
- 120046584: ubiquitin-conjugating enzyme E2 D4-like [K06689; EC 2.3.2.23]
- ube2d2 (120047964): ubiquitin-conjugating enzyme E2 D2 [K06689; EC 2.3.2.23]
- 120048159: ubiquitin-conjugating enzyme E2 D2-like [K06689; EC 2.3.2.23]
- 120057308: ubiquitin-conjugating enzyme E2 D2 [K06689; EC 2.3.2.23]
- 120062368: ubiquitin-conjugating enzyme E2 D2-like isoform X1 [K06689; EC 2.3.2.23]
- 120062451: ubiquitin-conjugating enzyme E2 D2 isoform X1 [K06689; EC 2.3.2.23]
- 120063241: ubiquitin-conjugating enzyme E2 D4 isoform X1 [K06689; EC 2.3.2.23]
- 120033446: E3 ubiquitin-protein ligase Midline-1-like [K08285; EC 2.3.2.27]
- 120050486: E3 ubiquitin-protein ligase Midline-1-like isoform X1 [K08285; EC 2.3.2.27]
- 120058531: E3 ubiquitin-protein ligase Midline-1-like isoform X1 [K08285; EC 2.3.2.27]
- 120064359: E3 ubiquitin-protein ligase Midline-1 [K08285; EC 2.3.2.27]
- 120057056: polyubiquitin-C isoform X1 [K08770]
- 120043792: STIP1 homology and U box-containing protein 1-like isoform X1 [K09561; EC 2.3.2.27]
- 120046268: STIP1 homology and U box-containing protein 1-like [K09561; EC 2.3.2.27]
- 120060832: STIP1 homology and U box-containing protein 1-like [K09561; EC 2.3.2.27]
- fbxo2 (120065149): F-box protein 2 [K10099]
- 120035709: DNA damage-binding protein 2-like isoform X1 [K10140]
- 120035710: DNA damage-binding protein 2-like isoform X1 [K10140]
- cop1 (120020366): E3 ubiquitin-protein ligase COP1 [K10143; EC 2.3.2.27]
- 120055869: E3 ubiquitin-protein ligase COP1-like [K10143; EC 2.3.2.27]
- 120054153: RING finger and CHY zinc finger domain-containing protein 1-like [K10144; EC 2.3.2.27]
- 120062691: RING finger and CHY zinc finger domain-containing protein 1-like isoform X1 [K10144; EC 2.3.2.27]
- fbxw8 (120043802): F-box and WD-40 domain protein 8 [K10264]
- fbxo4 (120043568): F-box protein 4 [K10291]
- 120021409: kelch-like protein 9/13 [K10447]
- 120057262: kelch-like protein 9/13 [K10447]
- si:rp71-68n21.9 (120058417): kelch-like protein 9/13 [K10447]
- 120064078: kelch-like protein 9/13 [K10447]
- keap1b (120032831): kelch-like protein 19 [K10456]
- keap1a (120033565): kelch-like protein 19 [K10456]
- ercc8 (120063377): DNA excision repair protein ERCC-8 isoform X1 [K10570]
- 120048004: ubiquitin-conjugating enzyme E2 A [K10573; EC 2.3.2.23]
- 120058463: ubiquitin-conjugating enzyme E2 A-like isoform X1 [K10573; EC 2.3.2.23]
- 120062219: ubiquitin-conjugating enzyme E2 A isoform X1 [K10573; EC 2.3.2.23]
- 120064197: ubiquitin-conjugating enzyme E2 A-like isoform X1 [K10573; EC 2.3.2.23]
- 120031963: ubiquitin-conjugating enzyme E2 B isoform X1 [K10574; EC 2.3.2.23]
- 120056941: ubiquitin-conjugating enzyme E2 B-like [K10574; EC 2.3.2.23]
- 120021239: ubiquitin-conjugating enzyme E2 G1-like [K10575; EC 2.3.2.23]
- 120025753: ubiquitin-conjugating enzyme E2 G1-like [K10575; EC 2.3.2.23]
- ube2g1a (120032602): ubiquitin-conjugating enzyme E2 G1a [K10575; EC 2.3.2.23]
- 120054308: ubiquitin-conjugating enzyme E2 G1-like [K10575; EC 2.3.2.23]
- 120056827: ubiquitin-conjugating enzyme E2 G1-like [K10575; EC 2.3.2.23]
- 120063155: ubiquitin-conjugating enzyme E2 G1-like isoform X1 [K10575; EC 2.3.2.23]
- 120031735: ubiquitin-conjugating enzyme E2 H isoform X1 [K10576; EC 2.3.2.23]
- 120032342: ubiquitin-conjugating enzyme E2 H isoform X1 [K10576; EC 2.3.2.23]
- 120054007: ubiquitin-conjugating enzyme E2 H-like [K10576; EC 2.3.2.23]
- 120066361: ubiquitin-conjugating enzyme E2 H-like isoform X1 [K10576; EC 2.3.2.23]
- 120034581: SUMO-conjugating enzyme UBC9-like [K10577]
- ube2ib (120046246): SUMO-conjugating enzyme UBC9-A isoform X1 [K10577]
- ube2j1 (120019653): ubiquitin-conjugating enzyme E2 J1 [K10578; EC 2.3.2.23]
- 120024280: ubiquitin-conjugating enzyme E2 J1-like isoform X1 [K10578; EC 2.3.2.23]
- 120034455: NEDD8-conjugating enzyme Ubc12 [K10579; EC 2.3.2.34]
- 120035134: NEDD8-conjugating enzyme Ubc12 [K10579; EC 2.3.2.34]
- 120032047: ubiquitin-conjugating enzyme E2 N-like [K10580; EC 2.3.2.23]
- 120050001: ubiquitin-conjugating enzyme E2 N-like [K10580; EC 2.3.2.23]
- 120054064: ubiquitin-conjugating enzyme E2 N [K10580; EC 2.3.2.23]
- 120066405: ubiquitin-conjugating enzyme E2 N [K10580; EC 2.3.2.23]
- 120022726: (E3-independent) E2 ubiquitin-conjugating enzyme UBE2O-like [K10581; EC 2.3.2.24]
- 120032910: (E3-independent) E2 ubiquitin-conjugating enzyme UBE2O-like [K10581; EC 2.3.2.24]
- ube2ql1 (120022273): ubiquitin-conjugating enzyme E2Q-like protein 1 [K10582; EC 2.3.2.23]
- 120024854: ubiquitin-conjugating enzyme E2 Q2-like isoform X1 [K10582; EC 2.3.2.23]
- 120041309: ubiquitin-conjugating enzyme E2Q-like protein 1 [K10582; EC 2.3.2.23]
- 120046540: ubiquitin-conjugating enzyme E2 Q2-like isoform X1 [K10582; EC 2.3.2.23]
- 120052340: ubiquitin-conjugating enzyme E2 Q2-like isoform X1 [K10582; EC 2.3.2.23]
- 120066453: ubiquitin-conjugating enzyme E2 Q2-like isoform X1 [K10582; EC 2.3.2.23]
- 120030862: ubiquitin-conjugating enzyme E2 S-like [K10583; EC 2.3.2.23]
- 120048740: ubiquitin-conjugating enzyme E2 S-like [K10583; EC 2.3.2.23]
- 120034081: ubiquitin-conjugating enzyme E2 Z-like [K10585; EC 2.3.2.23]
- 120034971: ubiquitin-conjugating enzyme E2 Z [K10585; EC 2.3.2.23]
- birc6 (120017619): baculoviral IAP repeat-containing protein 6 [K10586; EC 2.3.2.23]
- 120046546: baculoviral IAP repeat-containing protein 6-like [K10586; EC 2.3.2.23]
- 120033346: ubiquitin-protein ligase E3A-like isoform X1 [K10587; EC 2.3.2.26]
- 120053596: ubiquitin-protein ligase E3A-like isoform X1 [K10587; EC 2.3.2.26]
- 120055119: ubiquitin-protein ligase E3A-like isoform X1 [K10587; EC 2.3.2.26]
- 120049707: ubiquitin-protein ligase E3B-like [K10588; EC 2.3.2.26]
- 120063073: ubiquitin-protein ligase E3B-like [K10588; EC 2.3.2.26]
- 120027594: ubiquitin-protein ligase E3C-like [K10589; EC 2.3.2.26]
- ube3c (120051176): ubiquitin-protein ligase E3C isoform X1 [K10589; EC 2.3.2.26]
- 120018290: E3 ubiquitin-protein ligase TRIP12-like isoform X1 [K10590; EC 2.3.2.26]
- 120028963: E3 ubiquitin-protein ligase TRIP12 isoform X1 [K10590; EC 2.3.2.26]
- 120025022: E3 ubiquitin-protein ligase NEDD4-like isoform X1 [K10591; EC 2.3.2.26]
- 120047364: E3 ubiquitin-protein ligase NEDD4-like isoform X1 [K10591; EC 2.3.2.26]
- 120059086: E3 ubiquitin-protein ligase HUWE1-like [K10592; EC 2.3.2.26]
- 120061009: E3 ubiquitin-protein ligase HUWE1-like [K10592; EC 2.3.2.26]
- 120031034: E3 ubiquitin-protein ligase UBR5-like isoform X1 [K10593; EC 2.3.2.26]
- 120048511: E3 ubiquitin-protein ligase UBR5 isoform X1 [K10593; EC 2.3.2.26]
- 120044749: probable E3 ubiquitin-protein ligase HERC1 [K10594; EC 2.3.2.26]
- 120054379: LOW QUALITY PROTEIN: E3 ubiquitin-protein ligase HERC2-like [K10595; EC 2.3.2.26]
- 120018421: ubiquitin conjugation factor E4 A-like [K10596; EC 2.3.2.27]
- 120028666: ubiquitin conjugation factor E4 A-like [K10596; EC 2.3.2.27]
- ube4b (120059311): ubiquitin conjugation factor E4 B isoform X1 [K10597; EC 2.3.2.27]
- 120060932: ubiquitin conjugation factor E4 B-like isoform X1 [K10597; EC 2.3.2.27]
- 120034723: pre-mRNA-processing factor 19 [K10599; EC 2.3.2.27]
- 120047479: pre-mRNA-processing factor 19-like [K10599; EC 2.3.2.27]
- 120051987: pre-mRNA-processing factor 19-like [K10599; EC 2.3.2.27]
- 120062370: pre-mRNA-processing factor 19-like [K10599; EC 2.3.2.27]
- ubox5 (120044294): RING finger protein 37 isoform X1 [K10600; EC 2.3.2.27]
- 120063274: RING finger protein 37-like [K10600; EC 2.3.2.27]
- syvn1 (120047876): E3 ubiquitin-protein ligase synoviolin isoform X1 [K10601; EC 2.3.2.27]
- 120062511: E3 ubiquitin-protein ligase synoviolin-like [K10601; EC 2.3.2.27]
- 120031514: E3 ubiquitin-protein ligase NHLRC1-like [K10602; EC 2.3.2.27]
- aire (120056264): autoimmune regulator [K10603]
- 120034098: probable E3 ubiquitin-protein ligase MGRN1 isoform X1 [K10604; EC 2.3.2.27]
- 120044555: probable E3 ubiquitin-protein ligase MGRN1 isoform X1 [K10604; EC 2.3.2.27]
- 120046291: breast cancer type 1 susceptibility protein homolog [K10605; EC 2.3.2.27]
- fancl (120017639): E3 ubiquitin-protein ligase FANCL isoform X1 [K10606; EC 2.3.2.27]
- trim32 (120021305): E3 ubiquitin-protein ligase TRIM32 [K10607; EC 2.3.2.27]
- 120030756: E3 ubiquitin-protein ligase TRIM37-like [K10608; EC 2.3.2.27]
- 120057023: E3 ubiquitin-protein ligase TRIM37-like [K10608; EC 2.3.2.27]
- 120039470: cullin-4A-like [K10609]
- 120041288: cullin-4A-like isoform X1 [K10609]
- 120048012: cullin-4B-like [K10609]
- cul4b (120062226): cullin-4B isoform X1 [K10609]
- 120025146: DNA damage-binding protein 1-like isoform X1 [K10610]
- 120045469: DNA damage-binding protein 1 [K10610]
- 120018246: cullin-5 [K10612]
- 120028859: cullin-5-like [K10612]
- 120031571: cullin-5-like isoform X1 [K10612]
- 120056893: cullin-5-like isoform X1 [K10612]
- 120034786: probable E3 ubiquitin-protein ligase HERC3 [K10614; EC 2.3.2.26]
- 120034990: probable E3 ubiquitin-protein ligase HERC3 isoform X1 [K10614; EC 2.3.2.26]
- 120037780: probable E3 ubiquitin-protein ligase HERC3 isoform X1 [K10614; EC 2.3.2.26]
- 120052194: probable E3 ubiquitin-protein ligase HERC3 [K10614; EC 2.3.2.26]
- 120052204: probable E3 ubiquitin-protein ligase HERC3 [K10614; EC 2.3.2.26]
- 120052206: probable E3 ubiquitin-protein ligase HERC3 [K10614; EC 2.3.2.26]
- 120052836: probable E3 ubiquitin-protein ligase HERC3 isoform X1 [K10614; EC 2.3.2.26]
- 120052838: probable E3 ubiquitin-protein ligase HERC3 isoform X1 [K10614; EC 2.3.2.26]
- 120052854: probable E3 ubiquitin-protein ligase HERC3 isoform X1 [K10614; EC 2.3.2.26]
- herc4 (120017511): probable E3 ubiquitin-protein ligase HERC4 isoform X1 [K10615; EC 2.3.2.26]
- 120018789: SUMO-activating enzyme subunit 1 [K10684; EC 6.2.1.45]
- 120028739: SUMO-activating enzyme subunit 1-like [K10684; EC 6.2.1.45]
- 120053826: SUMO-activating enzyme subunit 2 [K10685; EC 6.2.1.45]
- 120058867: NEDD8-activating enzyme E1 catalytic subunit-like [K10686; EC 6.2.1.64]
- 120061175: NEDD8-activating enzyme E1 catalytic subunit-like isoform X1 [K10686; EC 6.2.1.64]
- 120065095: NEDD8-activating enzyme E1 catalytic subunit isoform X1 [K10686; EC 6.2.1.64]
- 120058312: NEDD8-conjugating enzyme UBE2F [K10687; EC 2.3.2.34]
- 120064108: NEDD8-conjugating enzyme UBE2F-like isoform X1 [K10687; EC 2.3.2.34]
- flj11011l (120027615): probable ubiquitin-conjugating enzyme E2 W-B [K10688; EC 2.3.2.23, 2.3.2.25]
- uba6 (120036726): ubiquitin-like modifier-activating enzyme 6 isoform X1 [K10699; EC 6.2.1.45]
- anapc13 (120044349): anaphase-promoting complex subunit 13 [K12456]
- nedd4l (120044876): E3 ubiquitin-protein ligase NEDD4-like isoform X1 [K13305; EC 2.3.2.26]
- birc2 (120042228): baculoviral IAP repeat-containing protein 2/3 [K16060]
- 120020074: baculoviral IAP repeat-containing protein 7/8 [K16061]
- birc7 (120061637): baculoviral IAP repeat-containing protein 7/8 [K16061]
- 120052439: E3 SUMO-protein ligase PIAS4-A-like isoform X1 [K16065; EC 2.3.2.27]
- 120054778: E3 SUMO-protein ligase PIAS4-A [K16065; EC 2.3.2.27]
- 120055350: E3 SUMO-protein ligase PIAS4-A-like [K16065; EC 2.3.2.27]
- 120022644: ubiquitin-conjugating enzyme E2 E1 isoform X1 [K20217; EC 2.3.2.23]
- 120022665: ubiquitin-conjugating enzyme E2 E2-like [K20217; EC 2.3.2.23]
- 120026985: ubiquitin-conjugating enzyme E2 E1-like [K20217; EC 2.3.2.23]
- 120027343: ubiquitin-conjugating enzyme E2 E2-like [K20217; EC 2.3.2.23]
- ube2e2 (120031218): ubiquitin-conjugating enzyme E2 E2 isoform X1 [K20217; EC 2.3.2.23]
- 120031219: ubiquitin-conjugating enzyme E2 E1-like [K20217; EC 2.3.2.23]
- 120048376: ubiquitin-conjugating enzyme E2 E2-like [K20217; EC 2.3.2.23]
- 120048377: ubiquitin-conjugating enzyme E2 E1-like [K20217; EC 2.3.2.23]
- 120058537: ubiquitin-conjugating enzyme E2 E3-like [K20217; EC 2.3.2.23]
- 120063782: ubiquitin-conjugating enzyme E2 E3 [K20217; EC 2.3.2.23]
- cblb (120057410): E3 ubiquitin-protein ligase CBL-B-B [K22517; EC 2.3.2.27]
- 120048630: E3 ubiquitin-protein ligase CBL-like [K22518; EC 2.3.2.27]
- 120048634: E3 ubiquitin-protein ligase CBL-like [K22518; EC 2.3.2.27]
- 120048648: E3 ubiquitin-protein ligase CBL-like [K22518; EC 2.3.2.27]
- 120048766: E3 ubiquitin-protein ligase CBL-like isoform X1 [K22518; EC 2.3.2.27]
- 120028586: anaphase-promoting complex subunit 15 isoform X1 [K25228]
- 120036075: anaphase-promoting complex subunit 15-like isoform X1 [K25228]
- anapc16 (120017883): anaphase-promoting complex subunit 16 [K25229]
